Rptor
Organism: Mus musculus (translated from human by orthology)
Identifier: Q8K4Q0
Protein name: Regulatory-associated protein of mTOR

Regulation collected from pathway and interaction resources:
1. Phosphorylation at Ser8 by Mapk1 [SIGNOR; PMID 21071439]; Mapk3 [SIGNOR; PMID 21071439]
2. Phosphorylation at Ser696 by Cdk1 [PhosphoSite, REACH, SIGNOR, Sparser, phosphoELM; PMID 20169205, 20849387, 32854217]; Mapk1 [PhosphoSite, SIGNOR, phosphoELM; PMID 21071439]; Mapk3 [PhosphoSite, SIGNOR, phosphoELM; PMID 21071439]; Mapk8 [PhosphoSite]
3. Phosphorylation at Thr706 by Cdk1 [PhosphoSite, REACH, SIGNOR, phosphoELM; PMID 20169205, 20849387, 32854217]; Mapk8 [PhosphoSite]
4. Phosphorylation at Ser719 by Rps6ka1 [HPRD, PhosphoSite, SIGNOR, Sparser, dbPTM, phosphoELM; PMID 18722121, 21981278, 18220336, 18669648]; Rps6ka1 [SIGNOR; PMID 18722121]; Rps6ka5 [HPRD, PhosphoSite, phosphoELM]; Rps6ka4 [HPRD, PhosphoSite, phosphoELM]; Rps6ka3 [HPRD, PhosphoSite, phosphoELM]; Rps6ka2 [HPRD, PhosphoSite, phosphoELM]; Rps6ka6 [HPRD, PhosphoSite, phosphoELM]; Rskr [HPRD, PhosphoSite, phosphoELM]
5. Phosphorylation at Ser721 by Rps6ka1 [PhosphoSite, SIGNOR, Sparser, dbPTM; PMID 18722121, 21981278, 19369195]; Dapk2 [PhosphoSite, REACH, RLIMS-P, SIGNOR, Sparser; PMID 25361081, 33742137]; Rps6ka1 [SIGNOR; PMID 18722121]
6. Phosphorylation at Ser722 by Rps6ka1 [HPRD, PhosphoSite, SIGNOR, Sparser, dbPTM, phosphoELM; PMID 18439900, 18722121, 21981278, 18220336, 18669648, 19369195, 19413330]; Prkab1 [HPRD, PhosphoSite, SIGNOR, Sparser, dbPTM, phosphoELM; PMID 18439900, 18722121, 21981278, 18220336, 18669648, 19369195, 19413330]; Prkaa2 [HPRD, PhosphoSite, SIGNOR, Sparser, dbPTM, phosphoELM; PMID 18439900, 18722121, 21981278, 18220336, 18669648, 19369195, 19413330]; Rps6ka1 [SIGNOR; PMID 18722121]; Prkaa1 [PhosphoSite, SIGNOR; PMID 18439900]; Prkag2 [PhosphoSite, SIGNOR; PMID 18439900]; Prkag1 [PhosphoSite, SIGNOR; PMID 18439900]; Prkag3 [PhosphoSite, SIGNOR; PMID 18439900]; Prkab2 [PhosphoSite, SIGNOR; PMID 18439900]; Gsk3b [PhosphoSite]; Rps6ka5 [HPRD, PhosphoSite, phosphoELM]; Rps6ka4 [HPRD, PhosphoSite, phosphoELM]; Rps6ka3 [HPRD, PhosphoSite, phosphoELM]; Rps6ka2 [HPRD, PhosphoSite, phosphoELM]; Rps6ka6 [HPRD, PhosphoSite, phosphoELM]; Rskr [HPRD, PhosphoSite, phosphoELM]
7. Phosphorylation at Ser771 by Mapk11 [SIGNOR; PMID 21757713]
8. Phosphorylation at Ser792 by Ulk1 [PhosphoSite, REACH, RLIMS-P, SIGNOR; PMID 21460630, 25761126]; Prkab1 [SIGNOR, dbPTM; PMID 18439900]; Prkaa2 [SIGNOR, dbPTM; PMID 18439900]; Ulk1 [SIGNOR; PMID 25761126]; Prkaa1 [PhosphoSite, SIGNOR, phosphoELM; PMID 18439900]; Prkag2 [SIGNOR; PMID 18439900]; Gsk3b [PhosphoSite]; Ulk2 [PhosphoSite]
9. Phosphorylation at Ser855 by Mtor [SIGNOR; PMID 19864431]
10. Phosphorylation at Ser859 by Mtor [HPRD, PhosphoSite, REACH, RLIMS-P, SIGNOR, Sparser, phosphoELM; PMID 19346248, 19864431, 21981278, 25361081]; Ulk1 [PhosphoSite, REACH; PMID 21460630]; Gsk3b [PhosphoSite]; Ulk2 [PhosphoSite]
11. Phosphorylation at Ser863 by Mtor [HPRD, PhosphoSite, REACH, RLIMS-P, SIGNOR, Sparser, phosphoELM; PMID 19864431, 21179025, 21460630, 21981278, 23272152, 24972320, 25361081, 26159692, 26348909, 27043084, 34136478]; Nlk [PhosphoSite, REACH, RLIMS-P, SIGNOR, Sparser; PMID 26588989, 32854217]; Mapk8 [PhosphoSite, REACH; PMID 24813396, 27043084]; Mapk11 [HPRD, PhosphoSite, SIGNOR, phosphoELM; PMID 21757713]; Mapk1 [HPRD, PhosphoSite, SIGNOR, phosphoELM; PMID 21071439]; Mapk3 [HPRD, PhosphoSite, SIGNOR, phosphoELM; PMID 21071439]; Ulk1 [PhosphoSite]; Gsk3b [PhosphoSite]
12. Phosphorylation at Ser877 by Ulk1 [PhosphoSite]; Tbk1 [PhosphoSite]; Gsk3b [PhosphoSite]
13. Phosphorylation at Thr908 by Cilk1 [SIGNOR; PMID 22356909]